2-deoxy-D-ribose 1-phosphate degradation in Marinisporobacter balticus

Class: Carbohydrate degradation. Proteins placed by automatic annotation (unreviewed entries).

Sub-pathway: D-glyceraldehyde 3-phosphate and acetaldehyde from 2-deoxy-alpha-D-ribose 1-phosphate
Step 2 of 2: deoxyribose-phosphate aldolase (EC 4.1.2.4). Genes: deoC (EV214_12725, A0A4V2SAB6)
  2-deoxy-D-ribose 5-phosphate = D-glyceraldehyde 3-phosphate + acetaldehyde [RHEA:12821]
